Solute transport > carrier-mediated transport > TOC superfamily > sugar efflux transporter (SWEET)
Dioscorea dumetorum, MapMan bin assignment (PLAZA 5.0)

Identifier: 24.2.6.1
Parent bin: Solute transport > carrier-mediated transport > TOC superfamily

Genes assigned to this bin (21):
DDU853G0005 DDU556G0600 DDU256G0503 DDU027G0071 DDU521G0435 DDU256G0522 DDU512G0012 DDU049G0506 DDU313G0016 DDU512G0379 DDU613G0434 DDU027G0010 DDU445G0130 DDU606G0013 DDU314G0132 DDU049G0100 DDU756G0006 DDU853G0011 DDU524G0479 DDU027G0136 DDU308G0005
